Thiamine metabolism - Deefgea tanakiae
KEGG pathway dtk00730
Organism: Deefgea tanakiae (Prokaryotes > Bacteria > Betaproteobacteria > Deefgea)
Projected from a reference pathway through KEGG orthologs, so not all of it need apply to this organism.
Class: Metabolism > Metabolism of cofactors and vitamins

## Thiamine salvage pathway, HMP/HET => TMP (module M00899, complete in this genome)
(1) 5-(2-Hydroxyethyl)-4-methylthiazole => 4-Methyl-5-(2-phosphooxyethyl)thiazole. ATP + 5-(2-Hydroxyethyl)-4-methylthiazole <=> ADP + 4-Methyl-5-(2-phosphooxyethyl)thiazole (R04448, EC 2.7.1.50). Catalysed by hydroxyethylthiazole kinase: thiM (K4H28_05385).
(2) New starting compound: 4-Amino-5-hydroxymethyl-2-methylpyrimidine => 4-Amino-2-methyl-5-(phosphooxymethyl)pyrimidine. ATP + 4-Amino-5-hydroxymethyl-2-methylpyrimidine <=> ADP + 4-Amino-2-methyl-5-(phosphooxymethyl)pyrimidine (R03471, EC 2.7.1.49). Catalysed by hydroxymethylpyrimidine/phosphomethylpyrimidine kinase: thiD (K4H28_05395), K4H28_14655.
(3) 4-Amino-2-methyl-5-(phosphooxymethyl)pyrimidine => 4-Amino-5-hydroxymethyl-2-methylpyrimidine diphosphate. ATP + 4-Amino-2-methyl-5-(phosphooxymethyl)pyrimidine <=> ADP + 4-Amino-5-hydroxymethyl-2-methylpyrimidine diphosphate (R04509, EC 2.7.4.7). Catalysed by hydroxymethylpyrimidine/phosphomethylpyrimidine kinase: thiD, K4H28_14655.
(4) 4-Amino-5-hydroxymethyl-2-methylpyrimidine diphosphate + 4-Methyl-5-(2-phosphooxyethyl)thiazole => Thiamin monophosphate. 4-Amino-5-hydroxymethyl-2-methylpyrimidine diphosphate + 4-Methyl-5-(2-phosphooxyethyl)thiazole <=> Diphosphate + Thiamin monophosphate (R03223, EC 2.5.1.3). Catalysed by thiamine-phosphate pyrophosphorylase: thiE (K4H28_05390).

## Thiamine biosynthesis, prokaryotes, AIR (+ DXP/tyrosine) => TMP/TPP (module M00127, partly present)
(1) Sulfur-carrier protein => Adenylyl-[sulfur-carrier protein]. Reaction R07459. No gene is listed for this step.
(2) Adenylyl-[sulfur-carrier protein] => Thiocarboxy-[sulfur-carrier protein]. Reaction R07461. No gene is listed for this step.
(3) New starting compound: L-Tyrosine => Iminoglycine. Reaction R10246. No gene is listed for this step.
(4) 1-Deoxy-D-xylulose 5-phosphate + Iminoglycine + Thiocarboxy-[sulfur-carrier protein] => 2-[(2R,5Z)-2-Carboxy-4-methylthiazol-5(2H)-ylidene]ethyl phosphate. 1-Deoxy-D-xylulose 5-phosphate + Iminoglycine + Thiocarboxy-[sulfur-carrier protein] <=> 2-[(2R,5Z)-2-Carboxy-4-methylthiazol-5(2H)-ylidene]ethyl phosphate + Sulfur-carrier protein + 2 H2O (R10247, EC 2.8.1.10). Catalysed by thiazole synthase: K4H28_10420.
(5) 2-[(2R,5Z)-2-Carboxy-4-methylthiazol-5(2H)-ylidene]ethyl phosphate => 2-(2-Carboxy-4-methylthiazol-5-yl)ethyl phosphate. Reaction R09977. No gene is listed for this step.
(6) New starting compound: Aminoimidazole ribotide => 4-Amino-2-methyl-5-(phosphooxymethyl)pyrimidine. Aminoimidazole ribotide + S-Adenosyl-L-methionine <=> 4-Amino-2-methyl-5-(phosphooxymethyl)pyrimidine + 5'-Deoxyadenosine + L-Methionine + Formate + CO (R03472, EC 4.1.99.17). Catalysed by phosphomethylpyrimidine synthase: thiC (K4H28_02430).
(7) 4-Amino-2-methyl-5-(phosphooxymethyl)pyrimidine => 4-Amino-5-hydroxymethyl-2-methylpyrimidine diphosphate. Reaction R04509 (thiD, K4H28_14655), as in step 3 of module M00899.
(8) 4-Amino-5-hydroxymethyl-2-methylpyrimidine diphosphate + 2-(2-Carboxy-4-methylthiazol-5-yl)ethyl phosphate => Thiamin monophosphate. 4-Amino-5-hydroxymethyl-2-methylpyrimidine diphosphate + 2-(2-Carboxy-4-methylthiazol-5-yl)ethyl phosphate <=> Thiamin monophosphate + Diphosphate + CO2 (R10712, EC 2.5.1.3). Catalysed by thiamine-phosphate pyrophosphorylase: thiE.
(9) Thiamin monophosphate => Thiamin diphosphate. ATP + Thiamin monophosphate <=> ADP + Thiamin diphosphate (R00617, EC 2.7.4.16). Catalysed by thiamine-monophosphate kinase: thiL (K4H28_06690).

## Further reactions
  Thiamin monophosphate => Thiamine. Thiamin monophosphate + H2O <=> Thiamine + Orthophosphate (R02135, EC 3.1.3.100). Catalysed by ribosome biogenesis GTPase / thiamine phosphate phosphatase: rsgA (K4H28_10660).
  Thiamin diphosphate => Thiamin monophosphate. Thiamin diphosphate + H2O <=> Thiamin monophosphate + Orthophosphate (R00615, EC 3.6.1.-). Catalysed by ribosome biogenesis GTPase / thiamine phosphate phosphatase: rsgA.
  Thiamin diphosphate => Thiamin triphosphate. Thiamin diphosphate + ADP <=> Thiamin triphosphate + AMP (R11319, EC 2.7.4.3). Catalysed by adenylate kinase: adk (K4H28_07665).
  D-Glyceraldehyde 3-phosphate + Pyruvate => 1-Deoxy-D-xylulose 5-phosphate. Pyruvate + D-Glyceraldehyde 3-phosphate <=> 1-Deoxy-D-xylulose 5-phosphate + CO2 (R05636, EC 2.2.1.7). Catalysed by 1-deoxy-D-xylulose-5-phosphate synthase: dxs (K4H28_04950).
  [Enzyme]-cysteine + L-Cysteine => [Enzyme]-S-sulfanylcysteine. [Enzyme]-cysteine + L-Cysteine <=> [Enzyme]-S-sulfanylcysteine + L-Alanine (R07460, EC 2.8.1.7). Catalysed by cysteine desulfurase: K4H28_10230.

## Modules complete in this genome
  Thiamine salvage pathway, HMP/HET => TMP (M00899)
